Alpha-ribazole biosynthesis in Aestuariirhabdus litorea

Class: Nucleoside biosynthesis. Proteins placed by automatic annotation (unreviewed entries).

Sub-pathway: alpha-ribazole from 5,6-dimethylbenzimidazole
Step 1 of 2: nicotinate-nucleotide--dimethylbenzimidazole phosphoribosyltransferase (EC 2.4.2.21). Genes: cobT (D0544_05910, A0A3P3VSG7)
  5,6-dimethylbenzimidazole + nicotinate beta-D-ribonucleotide = alpha-ribazole 5'-phosphate + nicotinate + H(+) [RHEA:11196]
